FAD biosynthesis in Acinetobacter higginsii

Class: Cofactor biosynthesis. Proteins placed by automatic annotation (unreviewed entries).

Sub-pathway: FAD from FMN
Step 1 of 1: FAD synthase (EC 2.7.7.2); riboflavin kinase (EC 2.7.1.26). Genes: F902_00680 (N9RUJ3)
  FMN + ATP + H(+) = FAD + diphosphate [RHEA:17237]
  riboflavin + ATP = FMN + ADP + H(+) [RHEA:14357]
